# Sesquiterpenoid and triterpenoid biosynthesis - Limnohabitans sp. 63ED37-2
KEGG pathway lih00909
Organism: Limnohabitans sp. 63ED37-2 (Prokaryotes > Bacteria > Betaproteobacteria > Limnohabitans)
Projected from a reference pathway through KEGG orthologs, so not all of it need apply to this organism.
Class: Metabolism > Metabolism of terpenoids and polyketides

Sesquiterpenoids (C15 terpenoids) are a group of terpenoids consisting of three isoprene units. They are derive from farnesyl diphosphate (FPP) and can be cyclized to produce various skeletal structures. Sesquiterpenoid biosynthesis begins with the loss of diphosphate from FPP under the action of sesquiterpene synthesis enzymes, generating an allylic cation that is highly susceptible to intramolecular attacks. Cyclization of the farnesyl cation may take place onto either of the remaining double bonds with the result that 6-, 10-, or 11-membered rings may be formed. Many sesquiterpenoids have been isolated from plants, fungi, marine organisms, and Streptomyces species. This map shows a few examples of acyclic and cyclic sesquiterpenoids.

Reactions
* trans,trans-Farnesyl diphosphate => Presqualene diphosphate. 2 trans,trans-Farnesyl diphosphate <=> Diphosphate + Presqualene diphosphate (R00702, EC 2.5.1.21). Catalysed by farnesyl-diphosphate farnesyltransferase: crtB_3 (L63ED372_01027).
* Presqualene diphosphate => Squalene. Presqualene diphosphate + NADPH + H+ <=> Diphosphate + Squalene + NADP+ (R02872, EC 2.5.1.21). Catalysed by farnesyl-diphosphate farnesyltransferase: crtB_3.
